Organism: Solanum tuberosum
Source: MapMan bin assignment (Mercator4 v7, UniTato)

Genes assigned to this bin (6):
Soltu.DM.01G039400, Soltu.DM.03G027070, Soltu.DM.08G023830, Soltu.DM.10G013520, Soltu.DM.10G013530, Sotub10g011960

MapMan bin: Protein homeostasis > proteolysis > serine peptidase activities > chloroplast Clp-type protease complex > regulatory core component *(ClpR1/3/4)
Identifier: 19.3.2.7.2
Parent bin: Protein homeostasis > proteolysis > serine peptidase activities > chloroplast Clp-type protease complex
